Pathway: Nicotinate and nicotinamide metabolism - Marinobacter salarius
KEGG pathway msr00760
Organism: Marinobacter salarius (Prokaryotes > Bacteria > other Gammaproteobacteria > Marinobacter)
The steps and any description are KEGG's general ones. This genome's genes are matched to them by orthology.
Class: Metabolism > Metabolism of cofactors and vitamins

NAD biosynthesis, aspartate => quinolinate => NAD (module M00115, partly present)
(1) L-Aspartate => Iminoaspartate. L-Aspartate + Oxygen <=> Iminoaspartate + Hydrogen peroxide (R00481, EC 1.4.3.16). Catalysed by L-aspartate oxidase: AU15_16555.
(2) Iminoaspartate => Quinolinate. Quinolinate + 2 H2O + Orthophosphate <=> Iminoaspartate + Glycerone phosphate (R04292, EC 2.5.1.72). Catalysed by quinolinate synthase: AU15_13385.
(3) Quinolinate => Nicotinate D-ribonucleotide. Nicotinate D-ribonucleotide + Diphosphate + CO2 <=> Quinolinate + 5-Phospho-alpha-D-ribose 1-diphosphate (R03348, EC 2.4.2.19). Catalysed by nicotinate-nucleotide pyrophosphorylase (carboxylating): AU15_16330.
(4) Nicotinate D-ribonucleotide <=> Deamino-NAD+. Reaction R03005. No gene is listed for this step.
(5) Deamino-NAD+ => NAD+. ATP + Deamino-NAD+ + L-Glutamine + H2O <=> AMP + Diphosphate + NAD+ + L-Glutamate (R00257, EC 6.3.5.1). Catalysed by NAD+ synthase (glutamine-hydrolysing): AU15_18105.

Further reactions
  Succinate semialdehyde => Succinate. Succinate semialdehyde + NAD+ + H2O <=> Succinate + NADH + H+ (R00713, EC 1.2.1.16). Catalysed by succinate-semialdehyde dehydrogenase / glutarate-semialdehyde dehydrogenase: gabD (AU15_15930), gabD (AU15_01565).
  Succinate semialdehyde => Succinate. Succinate semialdehyde + NADP+ + H2O <=> Succinate + NADPH + H+ (R00714, EC 1.2.1.16, 1.2.1.79). Catalysed by succinate-semialdehyde dehydrogenase / glutarate-semialdehyde dehydrogenase: gabD.
  Nicotinate D-ribonucleotide <=> Nicotinate. Nicotinate D-ribonucleotide + Diphosphate + ADP + Orthophosphate <=> Nicotinate + 5-Phospho-alpha-D-ribose 1-diphosphate + ATP + H2O + H+ (R01724, EC 6.3.4.21). Catalysed by nicotinate phosphoribosyltransferase: AU15_00120.
  Nicotinate D-ribonucleotide => Nicotinate D-ribonucleoside. Nicotinate D-ribonucleotide + H2O <=> Nicotinate D-ribonucleoside + Orthophosphate (R03346, EC 3.1.3.5). Catalysed by 5'/3'-nucleotidase: surE (AU15_16200); 5'-nucleotidase / UDP-sugar diphosphatase: AU15_09610.
  Deamino-NAD+ => Nicotinate D-ribonucleotide. Deamino-NAD+ + H2O <=> AMP + Nicotinate D-ribonucleotide (R03004, EC 3.6.1.22, 3.6.1.9). Catalysed by NAD+ diphosphatase: AU15_16700; nucleoside triphosphate diphosphatase: AU15_16645.
  NAD+ => Nicotinamide D-ribonucleotide. NAD+ + H2O <=> AMP + Nicotinamide D-ribonucleotide (R00103, EC 3.6.1.22, 3.6.1.9). Catalysed by NAD+ diphosphatase: AU15_16700; nucleoside triphosphate diphosphatase: AU15_16645.
  NAD+ => NADP+. ATP + NAD+ <=> ADP + NADP+ (R00104, EC 2.7.1.23). Catalysed by NAD+ kinase: ppnK (AU15_14885).
  NAD+ => Nicotinamide. NAD+ + Histone N6-acetyl-L-lysine + H2O <=> Nicotinamide + Histone-L-lysine + O-Acetyl-ADP-ribose + H+ (R10633, EC 2.3.1.286). Catalysed by NAD-dependent protein deacetylase/lipoamidase: AU15_00375.
  NAD+ => Nicotinamide. NAD+ + Protein N6-acetyl-L-lysine + H2O <=> Nicotinamide + Protein lysine + O-Acetyl-ADP-ribose + H+ (R10634, EC 2.3.1.286). Catalysed by NAD-dependent protein deacetylase/lipoamidase: AU15_00375.
  Nicotinamide D-ribonucleotide => Nicotinate D-ribonucleotide. Nicotinamide D-ribonucleotide + H2O <=> Nicotinate D-ribonucleotide + Ammonia (R02322, EC 3.5.1.42). Catalysed by nicotinamide-nucleotide amidase: AU15_14805.
  Nicotinamide D-ribonucleotide => Nicotinamide-beta-riboside. Nicotinamide D-ribonucleotide + H2O <=> Nicotinamide-beta-riboside + Orthophosphate (R02323, EC 3.1.3.5). Catalysed by 5'/3'-nucleotidase: surE; 5'-nucleotidase / UDP-sugar diphosphatase: AU15_09610.
